Organism: Croceibacterium soli. Proteins placed by automatic annotation (unreviewed entries).

Sub-pathway: CDP-diacylglycerol from sn-glycerol 3-phosphate
Step 3 of 3: phosphatidate cytidylyltransferase (EC 2.7.7.41). Genes: GRI75_06275 (A0A6I4URH2)
  a 1,2-diacyl-sn-glycero-3-phosphate + CTP + H(+) = a CDP-1,2-diacyl-sn-glycerol + diphosphate [RHEA:16229]

Pathway: CDP-diacylglycerol biosynthesis (phospholipid metabolism) in Croceibacterium soli.
